A KEGG organism pathway
Organism: Jannaschia ovalis (Prokaryotes > Bacteria > Alphaproteobacteria > Jannaschia)
Projected from a reference pathway through KEGG orthologs, so not all of it need apply to this organism.
Only part of this genome's gene assignments is listed here.

## Reactions
- Se-Methyl-L-selenocysteine => Methaneselenol. Se-Methyl-L-selenocysteine + H2O <=> Pyruvate + Ammonia + Methaneselenol (R09366, EC 4.4.1.1). Catalysed by cystathionine gamma-lyase: P8627_05230.
- L-Selenomethionine => Methaneselenol. L-Selenomethionine + H2O <=> Methaneselenol + Ammonia + 2-Oxobutanoate (R04770, EC 4.4.1.1). Catalysed by cystathionine gamma-lyase: P8627_05230.
- L-Selenomethionine => Selenomethionyl-tRNA(Met). ATP + L-Selenomethionine + tRNA(Met) <=> AMP + Diphosphate + Selenomethionyl-tRNA(Met) (R04773, EC 6.1.1.10). Catalysed by methionyl-tRNA synthetase: metG (P8627_03370).

The pathway described above: Selenocompound metabolism - Jannaschia ovalis
KEGG pathway jov00450
Class: Metabolism > Metabolism of other amino acids
